# Sphingolipid metabolism - Actinobacillus equuli subsp. equuli
KEGG pathway aeu00600
Organism: Actinobacillus equuli subsp. equuli (Prokaryotes > Bacteria > other Gammaproteobacteria > Actinobacillus)
Genes are placed on KEGG's reference pathway by orthology. The organism may not use every step.
Class: Metabolism > Lipid metabolism

## Reactions
  Digalactosylceramide => Galactosylceramide. Digalactosylceramide + H2O <=> Galactosylceramide + D-Galactose (R04019, EC 3.2.1.22). Catalysed by alpha-galactosidase: ACEE_05890.
  Lactosylceramide => Glucosylceramide. Lactosylceramide + H2O <=> Glucosylceramide + D-Galactose (R03355, EC 3.2.1.23). Catalysed by beta-galactosidase: ACEE_01590.
  Gangliotriaosylceramide-II3 sulfate => Lactosylceramide sulfate. Gangliotriaosylceramide-II3 sulfate + H2O <=> Lactosylceramide sulfate + N-Acetyl-D-galactosamine (R12963, EC 3.2.1.52). Catalysed by hexosaminidase: ACEE_06000.
  Globoside => alpha-D-Galactosyl-(1->4)-beta-D-galactosyl-(1->4)-beta-D-glucosyl-(1<->1)-ceramide. alpha-D-Galactosyl-(1->4)-beta-D-galactosyl-(1->4)-beta-D-glucosyl-(1<->1)-ceramide + N-Acetyl-D-galactosamine <=> Globoside + H2O (R04184, EC 3.2.1.52). Catalysed by hexosaminidase: ACEE_06000.
  alpha-D-Galactosyl-(1->4)-beta-D-galactosyl-(1->4)-beta-D-glucosyl-(1<->1)-ceramide => Lactosylceramide. alpha-D-Galactosyl-(1->4)-beta-D-galactosyl-(1->4)-beta-D-glucosyl-(1<->1)-ceramide + H2O <=> D-Galactose + Lactosylceramide (R03618, EC 3.2.1.22). Catalysed by alpha-galactosidase: ACEE_05890.
  N-Acetyl-D-galactosaminyl-(N-acetylneuraminyl)-D-galactosyl-D-glucosylceramide => GM3. N-Acetyl-D-galactosaminyl-(N-acetylneuraminyl)-D-galactosyl-D-glucosylceramide + H2O <=> GM3 + N-Acetyl-D-galactosamine (R04586, EC 3.2.1.52). Catalysed by hexosaminidase: ACEE_06000.
  GA2 => Lactosylceramide. GA2 + H2O <=> Lactosylceramide + N-Acetyl-D-galactosamine (R03492, EC 3.2.1.52). Catalysed by hexosaminidase: ACEE_06000.
